Organism: Mucilaginibacter arboris. Proteins placed by automatic annotation (unreviewed entries).

Member: tRNA-guanosine(34) preQ1 transglycosylase (EC 2.4.2.29). Genes: tgt (GO621_12180, A0A7K1SY94)
  7-aminomethyl-7-carbaguanine + guanosine(34) in tRNA = 7-aminomethyl-7-carbaguanosine(34) in tRNA + guanine [RHEA:24104]
Member: S-adenosylmethionine:tRNA ribosyltransferase-isomerase (EC 2.4.99.17). Genes: queA (GO621_07920, A0A7K1SVV9)
  7-aminomethyl-7-carbaguanosine(34) in tRNA + S-adenosyl-L-methionine = epoxyqueuosine(34) in tRNA + adenine + L-methionine + 2 H(+) [RHEA:32155]
Member: epoxyqueuosine reductase (EC 1.17.99.6). Genes: queG (GO621_15410, A0A7K1T019)
  epoxyqueuosine(34) in tRNA + AH2 = queuosine(34) in tRNA + A + H2O [RHEA:32159]

Pathway: tRNA-queuosine biosynthesis (trna modification) in Mucilaginibacter arboris.
